# Chromatin organisation > nucleosome remodeling > SWI/SNF chromatin remodeling complexes > core modules > component SWP73

Organism: Marchantia polymorpha
Source: MapMan bin assignment (MapMan store resource 538)

Genes assigned to this bin (1):
- mapoly0119s0058

Identifier: 12.4.1.1.3
Parent bin: Chromatin organisation > nucleosome remodeling > SWI/SNF chromatin remodeling complexes > core modules
